# Acarbose and validamycin biosynthesis - Burkholderia glumae BGR1
KEGG pathway bgl00525
Organism: Burkholderia glumae BGR1 (Prokaryotes > Bacteria > Betaproteobacteria > Burkholderia)
Projected from a reference pathway through KEGG orthologs, so not all of it need apply to this organism.
Class: Metabolism > Biosynthesis of other secondary metabolites

Reactions
- D-Glucose 1-phosphate => dTDP-glucose. dTTP + D-Glucose 1-phosphate <=> Diphosphate + dTDP-glucose (R02328, EC 2.7.7.24). Catalysed by glucose-1-phosphate thymidylyltransferase: bglu_1g07270.
- dTDP-glucose => dTDP-4-oxo-6-deoxy-D-glucose. dTDP-glucose <=> dTDP-4-oxo-6-deoxy-D-glucose + H2O (R06513, EC 4.2.1.46). Catalysed by dTDP-glucose 4,6-dehydratase: bglu_1g07260.
